Protein lipoylation via endogenous pathway in Candidatus Sulfurimonas marisnigri

Class: Protein modification. Proteins placed by automatic annotation (unreviewed entries).

Sub-pathway: protein N(6)-(lipoyl)lysine from octanoyl-[acyl-carrier-protein]
Step 2 of 2: lipoyl synthase (EC 2.8.1.8). Genes: lipA (HUE87_11660, A0A7S7RQZ4)
  [[Fe-S] cluster scaffold protein carrying a second [4Fe-4S](2+) cluster] + N(6)-octanoyl-L-lysyl-[protein] + 2 oxidized [2Fe-2S]-[ferredoxin] + 2 S-adenosyl-L-methionine + 4 H(+) = [[Fe-S] cluster scaffold protein] + N(6)-[(R)-dihydrolipoyl]-L-lysyl-[protein] + 4 Fe(3+) + 2 hydrogen sulfide + 2 5'-deoxyadenosine + 2 L-methionine + 2 reduced [2Fe-2S]-[ferredoxin] [RHEA:16585]
